Organism: Ferrovum myxofaciens. Proteins placed by automatic annotation (unreviewed entries).

Sub-pathway: D-glycero-alpha-D-manno-heptose 7-phosphate and D-glycero-beta-D-manno-heptose 7-phosphate from sedoheptulose 7-phosphate
Step 1 of 1: D-sedoheptulose-7-phosphate isomerase (EC 5.3.1.28). Genes: gmhA (FEMY_05610, A0A8F3IGQ7)
  2 D-sedoheptulose 7-phosphate = D-glycero-alpha-D-manno-heptose 7-phosphate + D-glycero-beta-D-manno-heptose 7-phosphate [RHEA:27489]

Pathway: D-glycero-D-manno-heptose 7-phosphate biosynthesis (carbohydrate biosynthesis) in Ferrovum myxofaciens.
